5-phospho-alpha-D-ribose 1-diphosphate biosynthesis in Ureibacillus terrenus

Class: Metabolic intermediate biosynthesis. Proteins placed by automatic annotation (unreviewed entries).

Sub-pathway: 5-phospho-alpha-D-ribose 1-diphosphate from D-ribose 5-phosphate (route I)
Step 1 of 1: ribose-phosphate diphosphokinase (EC 2.7.6.1). Genes: prs (FKZ59_12170, A0A540UYB1)
  D-ribose 5-phosphate + ATP = 5-phospho-alpha-D-ribose 1-diphosphate + AMP + H(+) [RHEA:15609]

Not placed at a step:
Member: phosphopentomutase (EC 5.4.2.7). Genes: deoB (FKZ59_01575, A0A540V6P7)
  2-deoxy-alpha-D-ribose 1-phosphate = 2-deoxy-D-ribose 5-phosphate [RHEA:27658]
  alpha-D-ribose 1-phosphate = D-ribose 5-phosphate [RHEA:18793]
